A KEGG organism pathway
Organism: Pezoporus occidentalis (night parrot) (Eukaryotes > Animals > Birds > Psittaciformes)
The steps and any description are KEGG's general ones. This genome's genes are matched to them by orthology.
Only part of this genome's gene assignments is listed here.

[Reactions]
  Phenylpyruvate <=> L-Phenylalanine. L-Phenylalanine + 2-Oxoglutarate <=> Phenylpyruvate + L-Glutamate (R00694, EC 2.6.1.1, 2.6.1.5). Catalysed by tyrosine aminotransferase: TAT (134160745); aspartate aminotransferase, mitochondrial: GOT2 (134164925).
  Phenylpyruvate <=> 2-Hydroxy-3-phenylpropenoate (R01378, EC 5.3.2.1). Catalysed by phenylpyruvate tautomerase: MIF (134170174).
  L-Phenylalanine => Phenethylamine. L-Phenylalanine <=> Phenethylamine + CO2 (R00699, EC 4.1.1.28). Catalysed by aromatic-L-amino-acid/L-tryptophan decarboxylase: DDC (134159691).

The pathway described above: Phenylalanine metabolism - Pezoporus occidentalis (night parrot)
KEGG pathway pocc00360
Class: Metabolism > Amino acid metabolism
